Fatty acid biosynthesis in Buteo japonicus

Class: Lipid metabolism. Proteins placed by automatic annotation (unreviewed entries).

Member: 3-hydroxyacyl-[acyl-carrier-protein] dehydratase (EC 4.2.1.59); 3-oxoacyl-[acyl-carrier-protein] reductase (EC 1.1.1.100); beta-ketoacyl-[acyl-carrier-protein] synthase I (EC 2.3.1.41); [acyl-carrier-protein] S-malonyltransferase (EC 2.3.1.39); enoyl-[acyl-carrier-protein] reductase (NADPH, Re-specific) (EC 1.3.1.39); enoyl-[acyl-carrier-protein] reductase (EC 1.3.1.104); oleoyl-[acyl-carrier-protein] hydrolase (EC 3.1.2.14); [acyl-carrier-protein] S-acetyltransferase (EC 2.3.1.38). Genes: ENSBJAG00000015000.1 (A0A8C0C149)
  a (3R)-hydroxyacyl-[ACP] = a (2E)-enoyl-[ACP] + H2O [RHEA:13097]
  (3R)-hydroxydecanoyl-[ACP] = (2E)-decenoyl-[ACP] + H2O [RHEA:41860]
  a (3R)-hydroxyacyl-[ACP] + NADP(+) = a 3-oxoacyl-[ACP] + NADPH + H(+) [RHEA:17397]
  a fatty acyl-[ACP] + malonyl-[ACP] + H(+) = a 3-oxoacyl-[ACP] + holo-[ACP] + CO2 [RHEA:22836]
  holo-[ACP] + malonyl-CoA = malonyl-[ACP] + CoA [RHEA:41792]
  octanoyl-[ACP] + malonyl-[ACP] + H(+) = 3-oxodecanoyl-[ACP] + holo-[ACP] + CO2 [RHEA:41852]
  dodecanoyl-[ACP] + malonyl-[ACP] + H(+) = 3-oxotetradecanoyl-[ACP] + holo-[ACP] + CO2 [RHEA:41884]
  tetradecanoyl-[ACP] + malonyl-[ACP] + H(+) = 3-oxohexadecanoyl-[ACP] + holo-[ACP] + CO2 [RHEA:41900]
  hexanoyl-[ACP] + malonyl-[ACP] + H(+) = 3-oxooctanoyl-[ACP] + holo-[ACP] + CO2 [RHEA:41836]
  decanoyl-[ACP] + malonyl-[ACP] + H(+) = 3-oxododecanoyl-[ACP] + holo-[ACP] + CO2 [RHEA:41868]
  butanoyl-[ACP] + malonyl-[ACP] + H(+) = 3-oxohexanoyl-[ACP] + holo-[ACP] + CO2 [RHEA:41820]
  a 2,3-saturated acyl-[ACP] + NADP(+) = a (2E)-enoyl-[ACP] + NADPH + H(+) [RHEA:22564]
  (3R)-hydroxyhexadecanoyl-[ACP] = (2E)-hexadecenoyl-[ACP] + H2O [RHEA:41908]
  (3R)-hydroxydodecanoyl-[ACP] = (2E)-dodecenoyl-[ACP] + H2O [RHEA:41876]
  (3R)-hydroxybutanoyl-[ACP] = (2E)-butenoyl-[ACP] + H2O [RHEA:41808]
  (3R)-hydroxyoctanoyl-[ACP] = (2E)-octenoyl-[ACP] + H2O [RHEA:41844]
  (3R)-hydroxytetradecanoyl-[ACP] = (2E)-tetradecenoyl-[ACP] + H2O [RHEA:41892]
  3-oxohexadecanoyl-[ACP] + NADPH + H(+) = (3R)-hydroxyhexadecanoyl-[ACP] + NADP(+) [RHEA:41904]
  (3R)-hydroxyhexanoyl-[ACP] = (2E)-hexenoyl-[ACP] + H2O [RHEA:41828]
  3-oxodecanoyl-[ACP] + NADPH + H(+) = (3R)-hydroxydecanoyl-[ACP] + NADP(+) [RHEA:41856]
  3-oxohexanoyl-[ACP] + NADPH + H(+) = (3R)-hydroxyhexanoyl-[ACP] + NADP(+) [RHEA:41824]
  hexadecanoyl-[ACP] + malonyl-[ACP] + H(+) = 3-oxooctadecanoyl-[ACP] + holo-[ACP] + CO2 [RHEA:41916]
  (2E)-butenoyl-[ACP] + NADPH + H(+) = butanoyl-[ACP] + NADP(+) [RHEA:41812]
  3-oxooctanoyl-[ACP] + NADPH + H(+) = (3R)-hydroxyoctanoyl-[ACP] + NADP(+) [RHEA:41840]
  3-oxobutanoyl-[ACP] + NADPH + H(+) = (3R)-hydroxybutanoyl-[ACP] + NADP(+) [RHEA:41804]
  (2E)-octenoyl-[ACP] + NADPH + H(+) = octanoyl-[ACP] + NADP(+) [RHEA:41848]
  (3R)-hydroxyoctadecanoyl-[ACP] = (2E)-octadecenoyl-[ACP] + H2O [RHEA:41924]
  acetyl-[ACP] + malonyl-[ACP] + H(+) = 3-oxobutanoyl-[ACP] + holo-[ACP] + CO2 [RHEA:41800]
  3-oxotetradecanoyl-[ACP] + NADPH + H(+) = (3R)-hydroxytetradecanoyl-[ACP] + NADP(+) [RHEA:41888]
  (2E)-decenoyl-[ACP] + NADPH + H(+) = decanoyl-[ACP] + NADP(+) [RHEA:41864]
  (2E)-dodecenoyl-[ACP] + NADPH + H(+) = dodecanoyl-[ACP] + NADP(+) [RHEA:41880]
  3-oxododecanoyl-[ACP] + NADPH + H(+) = (3R)-hydroxydodecanoyl-[ACP] + NADP(+) [RHEA:41872]
  (2E)-octadecenoyl-[ACP] + NADPH + H(+) = octadecanoyl-[ACP] + NADP(+) [RHEA:41928]
  tetradecanoyl-[ACP] + H2O = tetradecanoate + holo-[ACP] + H(+) [RHEA:30123]
  (2E)-tetradecenoyl-[ACP] + NADPH + H(+) = tetradecanoyl-[ACP] + NADP(+) [RHEA:41896]
  holo-[ACP] + acetyl-CoA = acetyl-[ACP] + CoA [RHEA:41788]
  hexadecanoyl-[ACP] + H2O = hexadecanoate + holo-[ACP] + H(+) [RHEA:41932]
  (2E)-hexenoyl-[ACP] + NADPH + H(+) = hexanoyl-[ACP] + NADP(+) [RHEA:41832]
  (2E)-hexadecenoyl-[ACP] + NADPH + H(+) = hexadecanoyl-[ACP] + NADP(+) [RHEA:41912]
  3-oxooctadecanoyl-[ACP] + NADPH + H(+) = (3R)-hydroxyoctadecanoyl-[ACP] + NADP(+) [RHEA:41920]
Member: 3-hydroxyacyl-[acyl-carrier-protein] dehydratase (EC 4.2.1.59); 3-oxoacyl-[acyl-carrier-protein] reductase (EC 1.1.1.100); beta-ketoacyl-[acyl-carrier-protein] synthase I (EC 2.3.1.41); [acyl-carrier-protein] S-malonyltransferase (EC 2.3.1.39); enoyl-[acyl-carrier-protein] reductase (NADPH, Re-specific) (EC 1.3.1.39); enoyl-[acyl-carrier-protein] reductase (EC 1.3.1.104); [acyl-carrier-protein] S-acetyltransferase (EC 2.3.1.38); oleoyl-[acyl-carrier-protein] hydrolase (EC 3.1.2.14). Genes: ENSBJAG00000015000.1 (A0A8C0C0B4)
  a (3R)-hydroxyacyl-[ACP] = a (2E)-enoyl-[ACP] + H2O [RHEA:13097]
  (3R)-hydroxydecanoyl-[ACP] = (2E)-decenoyl-[ACP] + H2O [RHEA:41860]
  a (3R)-hydroxyacyl-[ACP] + NADP(+) = a 3-oxoacyl-[ACP] + NADPH + H(+) [RHEA:17397]
  a fatty acyl-[ACP] + malonyl-[ACP] + H(+) = a 3-oxoacyl-[ACP] + holo-[ACP] + CO2 [RHEA:22836]
  holo-[ACP] + malonyl-CoA = malonyl-[ACP] + CoA [RHEA:41792]
  octanoyl-[ACP] + malonyl-[ACP] + H(+) = 3-oxodecanoyl-[ACP] + holo-[ACP] + CO2 [RHEA:41852]
  dodecanoyl-[ACP] + malonyl-[ACP] + H(+) = 3-oxotetradecanoyl-[ACP] + holo-[ACP] + CO2 [RHEA:41884]
  tetradecanoyl-[ACP] + malonyl-[ACP] + H(+) = 3-oxohexadecanoyl-[ACP] + holo-[ACP] + CO2 [RHEA:41900]
  decanoyl-[ACP] + malonyl-[ACP] + H(+) = 3-oxododecanoyl-[ACP] + holo-[ACP] + CO2 [RHEA:41868]
  hexanoyl-[ACP] + malonyl-[ACP] + H(+) = 3-oxooctanoyl-[ACP] + holo-[ACP] + CO2 [RHEA:41836]
  butanoyl-[ACP] + malonyl-[ACP] + H(+) = 3-oxohexanoyl-[ACP] + holo-[ACP] + CO2 [RHEA:41820]
  a 2,3-saturated acyl-[ACP] + NADP(+) = a (2E)-enoyl-[ACP] + NADPH + H(+) [RHEA:22564]
  (3R)-hydroxyhexadecanoyl-[ACP] = (2E)-hexadecenoyl-[ACP] + H2O [RHEA:41908]
  (2E)-butenoyl-[ACP] + NADPH + H(+) = butanoyl-[ACP] + NADP(+) [RHEA:41812]
  3-oxobutanoyl-[ACP] + NADPH + H(+) = (3R)-hydroxybutanoyl-[ACP] + NADP(+) [RHEA:41804]
  (3R)-hydroxytetradecanoyl-[ACP] = (2E)-tetradecenoyl-[ACP] + H2O [RHEA:41892]
  3-oxohexadecanoyl-[ACP] + NADPH + H(+) = (3R)-hydroxyhexadecanoyl-[ACP] + NADP(+) [RHEA:41904]
  (3R)-hydroxydodecanoyl-[ACP] = (2E)-dodecenoyl-[ACP] + H2O [RHEA:41876]
  3-oxooctanoyl-[ACP] + NADPH + H(+) = (3R)-hydroxyoctanoyl-[ACP] + NADP(+) [RHEA:41840]
  (3R)-hydroxyhexanoyl-[ACP] = (2E)-hexenoyl-[ACP] + H2O [RHEA:41828]
  3-oxodecanoyl-[ACP] + NADPH + H(+) = (3R)-hydroxydecanoyl-[ACP] + NADP(+) [RHEA:41856]
  (3R)-hydroxyoctanoyl-[ACP] = (2E)-octenoyl-[ACP] + H2O [RHEA:41844]
  (3R)-hydroxybutanoyl-[ACP] = (2E)-butenoyl-[ACP] + H2O [RHEA:41808]
  3-oxohexanoyl-[ACP] + NADPH + H(+) = (3R)-hydroxyhexanoyl-[ACP] + NADP(+) [RHEA:41824]
  hexadecanoyl-[ACP] + malonyl-[ACP] + H(+) = 3-oxooctadecanoyl-[ACP] + holo-[ACP] + CO2 [RHEA:41916]
  (2E)-octenoyl-[ACP] + NADPH + H(+) = octanoyl-[ACP] + NADP(+) [RHEA:41848]
  (3R)-hydroxyoctadecanoyl-[ACP] = (2E)-octadecenoyl-[ACP] + H2O [RHEA:41924]
  holo-[ACP] + acetyl-CoA = acetyl-[ACP] + CoA [RHEA:41788]
  3-oxooctadecanoyl-[ACP] + NADPH + H(+) = (3R)-hydroxyoctadecanoyl-[ACP] + NADP(+) [RHEA:41920]
  (2E)-tetradecenoyl-[ACP] + NADPH + H(+) = tetradecanoyl-[ACP] + NADP(+) [RHEA:41896]
  3-oxododecanoyl-[ACP] + NADPH + H(+) = (3R)-hydroxydodecanoyl-[ACP] + NADP(+) [RHEA:41872]
  (2E)-hexenoyl-[ACP] + NADPH + H(+) = hexanoyl-[ACP] + NADP(+) [RHEA:41832]
  (2E)-hexadecenoyl-[ACP] + NADPH + H(+) = hexadecanoyl-[ACP] + NADP(+) [RHEA:41912]
  (2E)-octadecenoyl-[ACP] + NADPH + H(+) = octadecanoyl-[ACP] + NADP(+) [RHEA:41928]
  acetyl-[ACP] + malonyl-[ACP] + H(+) = 3-oxobutanoyl-[ACP] + holo-[ACP] + CO2 [RHEA:41800]
  3-oxotetradecanoyl-[ACP] + NADPH + H(+) = (3R)-hydroxytetradecanoyl-[ACP] + NADP(+) [RHEA:41888]
  hexadecanoyl-[ACP] + H2O = hexadecanoate + holo-[ACP] + H(+) [RHEA:41932]
  (2E)-decenoyl-[ACP] + NADPH + H(+) = decanoyl-[ACP] + NADP(+) [RHEA:41864]
  (2E)-dodecenoyl-[ACP] + NADPH + H(+) = dodecanoyl-[ACP] + NADP(+) [RHEA:41880]
  tetradecanoyl-[ACP] + H2O = tetradecanoate + holo-[ACP] + H(+) [RHEA:30123]
Member: 3-hydroxyacyl-[acyl-carrier-protein] dehydratase (EC 4.2.1.59); 3-oxoacyl-[acyl-carrier-protein] reductase (EC 1.1.1.100); beta-ketoacyl-[acyl-carrier-protein] synthase I (EC 2.3.1.41); [acyl-carrier-protein] S-malonyltransferase (EC 2.3.1.39); enoyl-[acyl-carrier-protein] reductase (NADPH, Re-specific) (EC 1.3.1.39); enoyl-[acyl-carrier-protein] reductase (EC 1.3.1.104); oleoyl-[acyl-carrier-protein] hydrolase (EC 3.1.2.14); [acyl-carrier-protein] S-acetyltransferase (EC 2.3.1.38). Genes: ENSBJAG00000015000.1 (A0A8C0C2X1)
  a (3R)-hydroxyacyl-[ACP] = a (2E)-enoyl-[ACP] + H2O [RHEA:13097]
  (3R)-hydroxydecanoyl-[ACP] = (2E)-decenoyl-[ACP] + H2O [RHEA:41860]
  a (3R)-hydroxyacyl-[ACP] + NADP(+) = a 3-oxoacyl-[ACP] + NADPH + H(+) [RHEA:17397]
  a fatty acyl-[ACP] + malonyl-[ACP] + H(+) = a 3-oxoacyl-[ACP] + holo-[ACP] + CO2 [RHEA:22836]
  holo-[ACP] + malonyl-CoA = malonyl-[ACP] + CoA [RHEA:41792]
  decanoyl-[ACP] + malonyl-[ACP] + H(+) = 3-oxododecanoyl-[ACP] + holo-[ACP] + CO2 [RHEA:41868]
  hexanoyl-[ACP] + malonyl-[ACP] + H(+) = 3-oxooctanoyl-[ACP] + holo-[ACP] + CO2 [RHEA:41836]
  tetradecanoyl-[ACP] + malonyl-[ACP] + H(+) = 3-oxohexadecanoyl-[ACP] + holo-[ACP] + CO2 [RHEA:41900]
  octanoyl-[ACP] + malonyl-[ACP] + H(+) = 3-oxodecanoyl-[ACP] + holo-[ACP] + CO2 [RHEA:41852]
  dodecanoyl-[ACP] + malonyl-[ACP] + H(+) = 3-oxotetradecanoyl-[ACP] + holo-[ACP] + CO2 [RHEA:41884]
  butanoyl-[ACP] + malonyl-[ACP] + H(+) = 3-oxohexanoyl-[ACP] + holo-[ACP] + CO2 [RHEA:41820]
  a 2,3-saturated acyl-[ACP] + NADP(+) = a (2E)-enoyl-[ACP] + NADPH + H(+) [RHEA:22564]
  (3R)-hydroxyhexadecanoyl-[ACP] = (2E)-hexadecenoyl-[ACP] + H2O [RHEA:41908]
  3-oxohexanoyl-[ACP] + NADPH + H(+) = (3R)-hydroxyhexanoyl-[ACP] + NADP(+) [RHEA:41824]
  hexadecanoyl-[ACP] + malonyl-[ACP] + H(+) = 3-oxooctadecanoyl-[ACP] + holo-[ACP] + CO2 [RHEA:41916]
  (3R)-hydroxyoctanoyl-[ACP] = (2E)-octenoyl-[ACP] + H2O [RHEA:41844]
  3-oxobutanoyl-[ACP] + NADPH + H(+) = (3R)-hydroxybutanoyl-[ACP] + NADP(+) [RHEA:41804]
  (3R)-hydroxytetradecanoyl-[ACP] = (2E)-tetradecenoyl-[ACP] + H2O [RHEA:41892]
  3-oxooctanoyl-[ACP] + NADPH + H(+) = (3R)-hydroxyoctanoyl-[ACP] + NADP(+) [RHEA:41840]
  (3R)-hydroxyhexanoyl-[ACP] = (2E)-hexenoyl-[ACP] + H2O [RHEA:41828]
  3-oxodecanoyl-[ACP] + NADPH + H(+) = (3R)-hydroxydecanoyl-[ACP] + NADP(+) [RHEA:41856]
  (3R)-hydroxydodecanoyl-[ACP] = (2E)-dodecenoyl-[ACP] + H2O [RHEA:41876]
  (2E)-butenoyl-[ACP] + NADPH + H(+) = butanoyl-[ACP] + NADP(+) [RHEA:41812]
  (3R)-hydroxybutanoyl-[ACP] = (2E)-butenoyl-[ACP] + H2O [RHEA:41808]
  3-oxohexadecanoyl-[ACP] + NADPH + H(+) = (3R)-hydroxyhexadecanoyl-[ACP] + NADP(+) [RHEA:41904]
  tetradecanoyl-[ACP] + H2O = tetradecanoate + holo-[ACP] + H(+) [RHEA:30123]
  3-oxooctadecanoyl-[ACP] + NADPH + H(+) = (3R)-hydroxyoctadecanoyl-[ACP] + NADP(+) [RHEA:41920]
  hexadecanoyl-[ACP] + H2O = hexadecanoate + holo-[ACP] + H(+) [RHEA:41932]
  3-oxododecanoyl-[ACP] + NADPH + H(+) = (3R)-hydroxydodecanoyl-[ACP] + NADP(+) [RHEA:41872]
  (2E)-decenoyl-[ACP] + NADPH + H(+) = decanoyl-[ACP] + NADP(+) [RHEA:41864]
  (2E)-dodecenoyl-[ACP] + NADPH + H(+) = dodecanoyl-[ACP] + NADP(+) [RHEA:41880]
  (2E)-tetradecenoyl-[ACP] + NADPH + H(+) = tetradecanoyl-[ACP] + NADP(+) [RHEA:41896]
  (2E)-octenoyl-[ACP] + NADPH + H(+) = octanoyl-[ACP] + NADP(+) [RHEA:41848]
  (3R)-hydroxyoctadecanoyl-[ACP] = (2E)-octadecenoyl-[ACP] + H2O [RHEA:41924]
  (2E)-octadecenoyl-[ACP] + NADPH + H(+) = octadecanoyl-[ACP] + NADP(+) [RHEA:41928]
  acetyl-[ACP] + malonyl-[ACP] + H(+) = 3-oxobutanoyl-[ACP] + holo-[ACP] + CO2 [RHEA:41800]
  3-oxotetradecanoyl-[ACP] + NADPH + H(+) = (3R)-hydroxytetradecanoyl-[ACP] + NADP(+) [RHEA:41888]
  (2E)-hexenoyl-[ACP] + NADPH + H(+) = hexanoyl-[ACP] + NADP(+) [RHEA:41832]
  (2E)-hexadecenoyl-[ACP] + NADPH + H(+) = hexadecanoyl-[ACP] + NADP(+) [RHEA:41912]
  holo-[ACP] + acetyl-CoA = acetyl-[ACP] + CoA [RHEA:41788]
Member: 3-hydroxyacyl-[acyl-carrier-protein] dehydratase (EC 4.2.1.59); 3-oxoacyl-[acyl-carrier-protein] reductase (EC 1.1.1.100); beta-ketoacyl-[acyl-carrier-protein] synthase I (EC 2.3.1.41); [acyl-carrier-protein] S-malonyltransferase (EC 2.3.1.39); enoyl-[acyl-carrier-protein] reductase (NADPH, Re-specific) (EC 1.3.1.39); enoyl-[acyl-carrier-protein] reductase (EC 1.3.1.104); oleoyl-[acyl-carrier-protein] hydrolase (EC 3.1.2.14); [acyl-carrier-protein] S-acetyltransferase (EC 2.3.1.38). Genes: ENSBJAG00000015000.1 (A0A8C0C192)
  a (3R)-hydroxyacyl-[ACP] = a (2E)-enoyl-[ACP] + H2O [RHEA:13097]
  (3R)-hydroxydecanoyl-[ACP] = (2E)-decenoyl-[ACP] + H2O [RHEA:41860]
  a (3R)-hydroxyacyl-[ACP] + NADP(+) = a 3-oxoacyl-[ACP] + NADPH + H(+) [RHEA:17397]
  a fatty acyl-[ACP] + malonyl-[ACP] + H(+) = a 3-oxoacyl-[ACP] + holo-[ACP] + CO2 [RHEA:22836]
  holo-[ACP] + malonyl-CoA = malonyl-[ACP] + CoA [RHEA:41792]
  dodecanoyl-[ACP] + malonyl-[ACP] + H(+) = 3-oxotetradecanoyl-[ACP] + holo-[ACP] + CO2 [RHEA:41884]
  hexanoyl-[ACP] + malonyl-[ACP] + H(+) = 3-oxooctanoyl-[ACP] + holo-[ACP] + CO2 [RHEA:41836]
  octanoyl-[ACP] + malonyl-[ACP] + H(+) = 3-oxodecanoyl-[ACP] + holo-[ACP] + CO2 [RHEA:41852]
  decanoyl-[ACP] + malonyl-[ACP] + H(+) = 3-oxododecanoyl-[ACP] + holo-[ACP] + CO2 [RHEA:41868]
  tetradecanoyl-[ACP] + malonyl-[ACP] + H(+) = 3-oxohexadecanoyl-[ACP] + holo-[ACP] + CO2 [RHEA:41900]
  butanoyl-[ACP] + malonyl-[ACP] + H(+) = 3-oxohexanoyl-[ACP] + holo-[ACP] + CO2 [RHEA:41820]
  a 2,3-saturated acyl-[ACP] + NADP(+) = a (2E)-enoyl-[ACP] + NADPH + H(+) [RHEA:22564]
  (3R)-hydroxyhexadecanoyl-[ACP] = (2E)-hexadecenoyl-[ACP] + H2O [RHEA:41908]
  3-oxohexadecanoyl-[ACP] + NADPH + H(+) = (3R)-hydroxyhexadecanoyl-[ACP] + NADP(+) [RHEA:41904]
  3-oxooctanoyl-[ACP] + NADPH + H(+) = (3R)-hydroxyoctanoyl-[ACP] + NADP(+) [RHEA:41840]
  (3R)-hydroxydodecanoyl-[ACP] = (2E)-dodecenoyl-[ACP] + H2O [RHEA:41876]
  (3R)-hydroxyoctanoyl-[ACP] = (2E)-octenoyl-[ACP] + H2O [RHEA:41844]
  (2E)-butenoyl-[ACP] + NADPH + H(+) = butanoyl-[ACP] + NADP(+) [RHEA:41812]
  (3R)-hydroxytetradecanoyl-[ACP] = (2E)-tetradecenoyl-[ACP] + H2O [RHEA:41892]
  3-oxobutanoyl-[ACP] + NADPH + H(+) = (3R)-hydroxybutanoyl-[ACP] + NADP(+) [RHEA:41804]
  (3R)-hydroxybutanoyl-[ACP] = (2E)-butenoyl-[ACP] + H2O [RHEA:41808]
  3-oxohexanoyl-[ACP] + NADPH + H(+) = (3R)-hydroxyhexanoyl-[ACP] + NADP(+) [RHEA:41824]
  hexadecanoyl-[ACP] + malonyl-[ACP] + H(+) = 3-oxooctadecanoyl-[ACP] + holo-[ACP] + CO2 [RHEA:41916]
  (3R)-hydroxyhexanoyl-[ACP] = (2E)-hexenoyl-[ACP] + H2O [RHEA:41828]
  3-oxodecanoyl-[ACP] + NADPH + H(+) = (3R)-hydroxydecanoyl-[ACP] + NADP(+) [RHEA:41856]
  (2E)-octadecenoyl-[ACP] + NADPH + H(+) = octadecanoyl-[ACP] + NADP(+) [RHEA:41928]
  acetyl-[ACP] + malonyl-[ACP] + H(+) = 3-oxobutanoyl-[ACP] + holo-[ACP] + CO2 [RHEA:41800]
  3-oxotetradecanoyl-[ACP] + NADPH + H(+) = (3R)-hydroxytetradecanoyl-[ACP] + NADP(+) [RHEA:41888]
  3-oxododecanoyl-[ACP] + NADPH + H(+) = (3R)-hydroxydodecanoyl-[ACP] + NADP(+) [RHEA:41872]
  (2E)-tetradecenoyl-[ACP] + NADPH + H(+) = tetradecanoyl-[ACP] + NADP(+) [RHEA:41896]
  (2E)-decenoyl-[ACP] + NADPH + H(+) = decanoyl-[ACP] + NADP(+) [RHEA:41864]
  (2E)-dodecenoyl-[ACP] + NADPH + H(+) = dodecanoyl-[ACP] + NADP(+) [RHEA:41880]
  (2E)-hexenoyl-[ACP] + NADPH + H(+) = hexanoyl-[ACP] + NADP(+) [RHEA:41832]
  (2E)-hexadecenoyl-[ACP] + NADPH + H(+) = hexadecanoyl-[ACP] + NADP(+) [RHEA:41912]
  (2E)-octenoyl-[ACP] + NADPH + H(+) = octanoyl-[ACP] + NADP(+) [RHEA:41848]
  (3R)-hydroxyoctadecanoyl-[ACP] = (2E)-octadecenoyl-[ACP] + H2O [RHEA:41924]
  tetradecanoyl-[ACP] + H2O = tetradecanoate + holo-[ACP] + H(+) [RHEA:30123]
  holo-[ACP] + acetyl-CoA = acetyl-[ACP] + CoA [RHEA:41788]
  hexadecanoyl-[ACP] + H2O = hexadecanoate + holo-[ACP] + H(+) [RHEA:41932]
  3-oxooctadecanoyl-[ACP] + NADPH + H(+) = (3R)-hydroxyoctadecanoyl-[ACP] + NADP(+) [RHEA:41920]
Member: 3-hydroxyacyl-[acyl-carrier-protein] dehydratase (EC 4.2.1.59); 3-oxoacyl-[acyl-carrier-protein] reductase (EC 1.1.1.100); beta-ketoacyl-[acyl-carrier-protein] synthase I (EC 2.3.1.41); [acyl-carrier-protein] S-malonyltransferase (EC 2.3.1.39); enoyl-[acyl-carrier-protein] reductase (NADPH, Re-specific) (EC 1.3.1.39); enoyl-[acyl-carrier-protein] reductase (EC 1.3.1.104); oleoyl-[acyl-carrier-protein] hydrolase (EC 3.1.2.14); [acyl-carrier-protein] S-acetyltransferase (EC 2.3.1.38). Genes: ENSBJAG00000015000.1 (A0A8C0C0W3)
  a (3R)-hydroxyacyl-[ACP] = a (2E)-enoyl-[ACP] + H2O [RHEA:13097]
  (3R)-hydroxydecanoyl-[ACP] = (2E)-decenoyl-[ACP] + H2O [RHEA:41860]
  a (3R)-hydroxyacyl-[ACP] + NADP(+) = a 3-oxoacyl-[ACP] + NADPH + H(+) [RHEA:17397]
  a fatty acyl-[ACP] + malonyl-[ACP] + H(+) = a 3-oxoacyl-[ACP] + holo-[ACP] + CO2 [RHEA:22836]
  holo-[ACP] + malonyl-CoA = malonyl-[ACP] + CoA [RHEA:41792]
  dodecanoyl-[ACP] + malonyl-[ACP] + H(+) = 3-oxotetradecanoyl-[ACP] + holo-[ACP] + CO2 [RHEA:41884]
  octanoyl-[ACP] + malonyl-[ACP] + H(+) = 3-oxodecanoyl-[ACP] + holo-[ACP] + CO2 [RHEA:41852]
  hexanoyl-[ACP] + malonyl-[ACP] + H(+) = 3-oxooctanoyl-[ACP] + holo-[ACP] + CO2 [RHEA:41836]
  tetradecanoyl-[ACP] + malonyl-[ACP] + H(+) = 3-oxohexadecanoyl-[ACP] + holo-[ACP] + CO2 [RHEA:41900]
  decanoyl-[ACP] + malonyl-[ACP] + H(+) = 3-oxododecanoyl-[ACP] + holo-[ACP] + CO2 [RHEA:41868]
  butanoyl-[ACP] + malonyl-[ACP] + H(+) = 3-oxohexanoyl-[ACP] + holo-[ACP] + CO2 [RHEA:41820]
  a 2,3-saturated acyl-[ACP] + NADP(+) = a (2E)-enoyl-[ACP] + NADPH + H(+) [RHEA:22564]
  (3R)-hydroxyhexadecanoyl-[ACP] = (2E)-hexadecenoyl-[ACP] + H2O [RHEA:41908]
  (3R)-hydroxyoctanoyl-[ACP] = (2E)-octenoyl-[ACP] + H2O [RHEA:41844]
  3-oxohexadecanoyl-[ACP] + NADPH + H(+) = (3R)-hydroxyhexadecanoyl-[ACP] + NADP(+) [RHEA:41904]
  3-oxohexanoyl-[ACP] + NADPH + H(+) = (3R)-hydroxyhexanoyl-[ACP] + NADP(+) [RHEA:41824]
  hexadecanoyl-[ACP] + malonyl-[ACP] + H(+) = 3-oxooctadecanoyl-[ACP] + holo-[ACP] + CO2 [RHEA:41916]
  (2E)-butenoyl-[ACP] + NADPH + H(+) = butanoyl-[ACP] + NADP(+) [RHEA:41812]
  3-oxobutanoyl-[ACP] + NADPH + H(+) = (3R)-hydroxybutanoyl-[ACP] + NADP(+) [RHEA:41804]
  (3R)-hydroxydodecanoyl-[ACP] = (2E)-dodecenoyl-[ACP] + H2O [RHEA:41876]
  (3R)-hydroxytetradecanoyl-[ACP] = (2E)-tetradecenoyl-[ACP] + H2O [RHEA:41892]
  (3R)-hydroxyhexanoyl-[ACP] = (2E)-hexenoyl-[ACP] + H2O [RHEA:41828]
  3-oxodecanoyl-[ACP] + NADPH + H(+) = (3R)-hydroxydecanoyl-[ACP] + NADP(+) [RHEA:41856]
  3-oxooctanoyl-[ACP] + NADPH + H(+) = (3R)-hydroxyoctanoyl-[ACP] + NADP(+) [RHEA:41840]
  (3R)-hydroxybutanoyl-[ACP] = (2E)-butenoyl-[ACP] + H2O [RHEA:41808]
  (2E)-octenoyl-[ACP] + NADPH + H(+) = octanoyl-[ACP] + NADP(+) [RHEA:41848]
  (3R)-hydroxyoctadecanoyl-[ACP] = (2E)-octadecenoyl-[ACP] + H2O [RHEA:41924]
  (2E)-octadecenoyl-[ACP] + NADPH + H(+) = octadecanoyl-[ACP] + NADP(+) [RHEA:41928]
  acetyl-[ACP] + malonyl-[ACP] + H(+) = 3-oxobutanoyl-[ACP] + holo-[ACP] + CO2 [RHEA:41800]
  3-oxotetradecanoyl-[ACP] + NADPH + H(+) = (3R)-hydroxytetradecanoyl-[ACP] + NADP(+) [RHEA:41888]
  (2E)-decenoyl-[ACP] + NADPH + H(+) = decanoyl-[ACP] + NADP(+) [RHEA:41864]
  (2E)-dodecenoyl-[ACP] + NADPH + H(+) = dodecanoyl-[ACP] + NADP(+) [RHEA:41880]
  (2E)-hexenoyl-[ACP] + NADPH + H(+) = hexanoyl-[ACP] + NADP(+) [RHEA:41832]
  (2E)-hexadecenoyl-[ACP] + NADPH + H(+) = hexadecanoyl-[ACP] + NADP(+) [RHEA:41912]
  3-oxododecanoyl-[ACP] + NADPH + H(+) = (3R)-hydroxydodecanoyl-[ACP] + NADP(+) [RHEA:41872]
  (2E)-tetradecenoyl-[ACP] + NADPH + H(+) = tetradecanoyl-[ACP] + NADP(+) [RHEA:41896]
  tetradecanoyl-[ACP] + H2O = tetradecanoate + holo-[ACP] + H(+) [RHEA:30123]
  3-oxooctadecanoyl-[ACP] + NADPH + H(+) = (3R)-hydroxyoctadecanoyl-[ACP] + NADP(+) [RHEA:41920]
  holo-[ACP] + acetyl-CoA = acetyl-[ACP] + CoA [RHEA:41788]
  hexadecanoyl-[ACP] + H2O = hexadecanoate + holo-[ACP] + H(+) [RHEA:41932]
Member: 3-hydroxyacyl-[acyl-carrier-protein] dehydratase (EC 4.2.1.59); 3-oxoacyl-[acyl-carrier-protein] reductase (EC 1.1.1.100); beta-ketoacyl-[acyl-carrier-protein] synthase I (EC 2.3.1.41); [acyl-carrier-protein] S-malonyltransferase (EC 2.3.1.39); enoyl-[acyl-carrier-protein] reductase (NADPH, Re-specific) (EC 1.3.1.39); enoyl-[acyl-carrier-protein] reductase (EC 1.3.1.104); oleoyl-[acyl-carrier-protein] hydrolase (EC 3.1.2.14); [acyl-carrier-protein] S-acetyltransferase (EC 2.3.1.38). Genes: ENSBJAG00000015000.1 (A0A8C0C432)
  a (3R)-hydroxyacyl-[ACP] = a (2E)-enoyl-[ACP] + H2O [RHEA:13097]
  (3R)-hydroxydecanoyl-[ACP] = (2E)-decenoyl-[ACP] + H2O [RHEA:41860]
  a (3R)-hydroxyacyl-[ACP] + NADP(+) = a 3-oxoacyl-[ACP] + NADPH + H(+) [RHEA:17397]
  a fatty acyl-[ACP] + malonyl-[ACP] + H(+) = a 3-oxoacyl-[ACP] + holo-[ACP] + CO2 [RHEA:22836]
  holo-[ACP] + malonyl-CoA = malonyl-[ACP] + CoA [RHEA:41792]
  dodecanoyl-[ACP] + malonyl-[ACP] + H(+) = 3-oxotetradecanoyl-[ACP] + holo-[ACP] + CO2 [RHEA:41884]
  decanoyl-[ACP] + malonyl-[ACP] + H(+) = 3-oxododecanoyl-[ACP] + holo-[ACP] + CO2 [RHEA:41868]
  octanoyl-[ACP] + malonyl-[ACP] + H(+) = 3-oxodecanoyl-[ACP] + holo-[ACP] + CO2 [RHEA:41852]
  hexanoyl-[ACP] + malonyl-[ACP] + H(+) = 3-oxooctanoyl-[ACP] + holo-[ACP] + CO2 [RHEA:41836]
  tetradecanoyl-[ACP] + malonyl-[ACP] + H(+) = 3-oxohexadecanoyl-[ACP] + holo-[ACP] + CO2 [RHEA:41900]
  butanoyl-[ACP] + malonyl-[ACP] + H(+) = 3-oxohexanoyl-[ACP] + holo-[ACP] + CO2 [RHEA:41820]
  a 2,3-saturated acyl-[ACP] + NADP(+) = a (2E)-enoyl-[ACP] + NADPH + H(+) [RHEA:22564]
  (3R)-hydroxyhexadecanoyl-[ACP] = (2E)-hexadecenoyl-[ACP] + H2O [RHEA:41908]
  3-oxobutanoyl-[ACP] + NADPH + H(+) = (3R)-hydroxybutanoyl-[ACP] + NADP(+) [RHEA:41804]
  3-oxohexanoyl-[ACP] + NADPH + H(+) = (3R)-hydroxyhexanoyl-[ACP] + NADP(+) [RHEA:41824]
  hexadecanoyl-[ACP] + malonyl-[ACP] + H(+) = 3-oxooctadecanoyl-[ACP] + holo-[ACP] + CO2 [RHEA:41916]
  (3R)-hydroxyoctanoyl-[ACP] = (2E)-octenoyl-[ACP] + H2O [RHEA:41844]
  3-oxohexadecanoyl-[ACP] + NADPH + H(+) = (3R)-hydroxyhexadecanoyl-[ACP] + NADP(+) [RHEA:41904]
  (3R)-hydroxydodecanoyl-[ACP] = (2E)-dodecenoyl-[ACP] + H2O [RHEA:41876]
  3-oxooctanoyl-[ACP] + NADPH + H(+) = (3R)-hydroxyoctanoyl-[ACP] + NADP(+) [RHEA:41840]
  (3R)-hydroxybutanoyl-[ACP] = (2E)-butenoyl-[ACP] + H2O [RHEA:41808]
  (2E)-butenoyl-[ACP] + NADPH + H(+) = butanoyl-[ACP] + NADP(+) [RHEA:41812]
  (3R)-hydroxytetradecanoyl-[ACP] = (2E)-tetradecenoyl-[ACP] + H2O [RHEA:41892]
  (3R)-hydroxyhexanoyl-[ACP] = (2E)-hexenoyl-[ACP] + H2O [RHEA:41828]
  3-oxodecanoyl-[ACP] + NADPH + H(+) = (3R)-hydroxydecanoyl-[ACP] + NADP(+) [RHEA:41856]
  acetyl-[ACP] + malonyl-[ACP] + H(+) = 3-oxobutanoyl-[ACP] + holo-[ACP] + CO2 [RHEA:41800]
  3-oxotetradecanoyl-[ACP] + NADPH + H(+) = (3R)-hydroxytetradecanoyl-[ACP] + NADP(+) [RHEA:41888]
  (2E)-decenoyl-[ACP] + NADPH + H(+) = decanoyl-[ACP] + NADP(+) [RHEA:41864]
  (2E)-dodecenoyl-[ACP] + NADPH + H(+) = dodecanoyl-[ACP] + NADP(+) [RHEA:41880]
  (2E)-tetradecenoyl-[ACP] + NADPH + H(+) = tetradecanoyl-[ACP] + NADP(+) [RHEA:41896]
  (2E)-octadecenoyl-[ACP] + NADPH + H(+) = octadecanoyl-[ACP] + NADP(+) [RHEA:41928]
  hexadecanoyl-[ACP] + H2O = hexadecanoate + holo-[ACP] + H(+) [RHEA:41932]
  3-oxododecanoyl-[ACP] + NADPH + H(+) = (3R)-hydroxydodecanoyl-[ACP] + NADP(+) [RHEA:41872]
  (2E)-hexenoyl-[ACP] + NADPH + H(+) = hexanoyl-[ACP] + NADP(+) [RHEA:41832]
  (2E)-hexadecenoyl-[ACP] + NADPH + H(+) = hexadecanoyl-[ACP] + NADP(+) [RHEA:41912]
  holo-[ACP] + acetyl-CoA = acetyl-[ACP] + CoA [RHEA:41788]
  3-oxooctadecanoyl-[ACP] + NADPH + H(+) = (3R)-hydroxyoctadecanoyl-[ACP] + NADP(+) [RHEA:41920]
  (2E)-octenoyl-[ACP] + NADPH + H(+) = octanoyl-[ACP] + NADP(+) [RHEA:41848]
  (3R)-hydroxyoctadecanoyl-[ACP] = (2E)-octadecenoyl-[ACP] + H2O [RHEA:41924]
  tetradecanoyl-[ACP] + H2O = tetradecanoate + holo-[ACP] + H(+) [RHEA:30123]
Member: 3-hydroxyacyl-[acyl-carrier-protein] dehydratase (EC 4.2.1.59); 3-oxoacyl-[acyl-carrier-protein] reductase (EC 1.1.1.100); beta-ketoacyl-[acyl-carrier-protein] synthase I (EC 2.3.1.41); [acyl-carrier-protein] S-malonyltransferase (EC 2.3.1.39); enoyl-[acyl-carrier-protein] reductase (NADPH, Re-specific) (EC 1.3.1.39); enoyl-[acyl-carrier-protein] reductase (EC 1.3.1.104); [acyl-carrier-protein] S-acetyltransferase (EC 2.3.1.38); oleoyl-[acyl-carrier-protein] hydrolase (EC 3.1.2.14). Genes: ENSBJAG00000015000.1 (A0A8C0C365)
  a (3R)-hydroxyacyl-[ACP] = a (2E)-enoyl-[ACP] + H2O [RHEA:13097]
  (3R)-hydroxydecanoyl-[ACP] = (2E)-decenoyl-[ACP] + H2O [RHEA:41860]
  a (3R)-hydroxyacyl-[ACP] + NADP(+) = a 3-oxoacyl-[ACP] + NADPH + H(+) [RHEA:17397]
  a fatty acyl-[ACP] + malonyl-[ACP] + H(+) = a 3-oxoacyl-[ACP] + holo-[ACP] + CO2 [RHEA:22836]
  holo-[ACP] + malonyl-CoA = malonyl-[ACP] + CoA [RHEA:41792]
  tetradecanoyl-[ACP] + malonyl-[ACP] + H(+) = 3-oxohexadecanoyl-[ACP] + holo-[ACP] + CO2 [RHEA:41900]
  hexanoyl-[ACP] + malonyl-[ACP] + H(+) = 3-oxooctanoyl-[ACP] + holo-[ACP] + CO2 [RHEA:41836]
  dodecanoyl-[ACP] + malonyl-[ACP] + H(+) = 3-oxotetradecanoyl-[ACP] + holo-[ACP] + CO2 [RHEA:41884]
  decanoyl-[ACP] + malonyl-[ACP] + H(+) = 3-oxododecanoyl-[ACP] + holo-[ACP] + CO2 [RHEA:41868]
  octanoyl-[ACP] + malonyl-[ACP] + H(+) = 3-oxodecanoyl-[ACP] + holo-[ACP] + CO2 [RHEA:41852]
  butanoyl-[ACP] + malonyl-[ACP] + H(+) = 3-oxohexanoyl-[ACP] + holo-[ACP] + CO2 [RHEA:41820]
  a 2,3-saturated acyl-[ACP] + NADP(+) = a (2E)-enoyl-[ACP] + NADPH + H(+) [RHEA:22564]
  (3R)-hydroxyhexadecanoyl-[ACP] = (2E)-hexadecenoyl-[ACP] + H2O [RHEA:41908]
  (3R)-hydroxyhexanoyl-[ACP] = (2E)-hexenoyl-[ACP] + H2O [RHEA:41828]
  3-oxodecanoyl-[ACP] + NADPH + H(+) = (3R)-hydroxydecanoyl-[ACP] + NADP(+) [RHEA:41856]
  (3R)-hydroxytetradecanoyl-[ACP] = (2E)-tetradecenoyl-[ACP] + H2O [RHEA:41892]
  3-oxooctanoyl-[ACP] + NADPH + H(+) = (3R)-hydroxyoctanoyl-[ACP] + NADP(+) [RHEA:41840]
  3-oxohexanoyl-[ACP] + NADPH + H(+) = (3R)-hydroxyhexanoyl-[ACP] + NADP(+) [RHEA:41824]
  hexadecanoyl-[ACP] + malonyl-[ACP] + H(+) = 3-oxooctadecanoyl-[ACP] + holo-[ACP] + CO2 [RHEA:41916]
  (3R)-hydroxybutanoyl-[ACP] = (2E)-butenoyl-[ACP] + H2O [RHEA:41808]
  3-oxobutanoyl-[ACP] + NADPH + H(+) = (3R)-hydroxybutanoyl-[ACP] + NADP(+) [RHEA:41804]
  (2E)-butenoyl-[ACP] + NADPH + H(+) = butanoyl-[ACP] + NADP(+) [RHEA:41812]
  3-oxohexadecanoyl-[ACP] + NADPH + H(+) = (3R)-hydroxyhexadecanoyl-[ACP] + NADP(+) [RHEA:41904]
  (3R)-hydroxyoctanoyl-[ACP] = (2E)-octenoyl-[ACP] + H2O [RHEA:41844]
  (3R)-hydroxydodecanoyl-[ACP] = (2E)-dodecenoyl-[ACP] + H2O [RHEA:41876]
  3-oxooctadecanoyl-[ACP] + NADPH + H(+) = (3R)-hydroxyoctadecanoyl-[ACP] + NADP(+) [RHEA:41920]
  holo-[ACP] + acetyl-CoA = acetyl-[ACP] + CoA [RHEA:41788]
  (2E)-hexenoyl-[ACP] + NADPH + H(+) = hexanoyl-[ACP] + NADP(+) [RHEA:41832]
  (2E)-hexadecenoyl-[ACP] + NADPH + H(+) = hexadecanoyl-[ACP] + NADP(+) [RHEA:41912]
  (2E)-tetradecenoyl-[ACP] + NADPH + H(+) = tetradecanoyl-[ACP] + NADP(+) [RHEA:41896]
  (2E)-octadecenoyl-[ACP] + NADPH + H(+) = octadecanoyl-[ACP] + NADP(+) [RHEA:41928]
  tetradecanoyl-[ACP] + H2O = tetradecanoate + holo-[ACP] + H(+) [RHEA:30123]
  (2E)-octenoyl-[ACP] + NADPH + H(+) = octanoyl-[ACP] + NADP(+) [RHEA:41848]
  (3R)-hydroxyoctadecanoyl-[ACP] = (2E)-octadecenoyl-[ACP] + H2O [RHEA:41924]
  (2E)-decenoyl-[ACP] + NADPH + H(+) = decanoyl-[ACP] + NADP(+) [RHEA:41864]
  (2E)-dodecenoyl-[ACP] + NADPH + H(+) = dodecanoyl-[ACP] + NADP(+) [RHEA:41880]
  3-oxododecanoyl-[ACP] + NADPH + H(+) = (3R)-hydroxydodecanoyl-[ACP] + NADP(+) [RHEA:41872]
  hexadecanoyl-[ACP] + H2O = hexadecanoate + holo-[ACP] + H(+) [RHEA:41932]
  acetyl-[ACP] + malonyl-[ACP] + H(+) = 3-oxobutanoyl-[ACP] + holo-[ACP] + CO2 [RHEA:41800]
  3-oxotetradecanoyl-[ACP] + NADPH + H(+) = (3R)-hydroxytetradecanoyl-[ACP] + NADP(+) [RHEA:41888]
Member: 3-hydroxyacyl-[acyl-carrier-protein] dehydratase (EC 4.2.1.59); 3-oxoacyl-[acyl-carrier-protein] reductase (EC 1.1.1.100); beta-ketoacyl-[acyl-carrier-protein] synthase I (EC 2.3.1.41); [acyl-carrier-protein] S-malonyltransferase (EC 2.3.1.39); enoyl-[acyl-carrier-protein] reductase (NADPH, Re-specific) (EC 1.3.1.39); enoyl-[acyl-carrier-protein] reductase (EC 1.3.1.104); [acyl-carrier-protein] S-acetyltransferase (EC 2.3.1.38); oleoyl-[acyl-carrier-protein] hydrolase (EC 3.1.2.14). Genes: ENSBJAG00000015000.1 (A0A8C0C408)
  a (3R)-hydroxyacyl-[ACP] = a (2E)-enoyl-[ACP] + H2O [RHEA:13097]
  (3R)-hydroxydecanoyl-[ACP] = (2E)-decenoyl-[ACP] + H2O [RHEA:41860]
  a (3R)-hydroxyacyl-[ACP] + NADP(+) = a 3-oxoacyl-[ACP] + NADPH + H(+) [RHEA:17397]
  a fatty acyl-[ACP] + malonyl-[ACP] + H(+) = a 3-oxoacyl-[ACP] + holo-[ACP] + CO2 [RHEA:22836]
  holo-[ACP] + malonyl-CoA = malonyl-[ACP] + CoA [RHEA:41792]
  tetradecanoyl-[ACP] + malonyl-[ACP] + H(+) = 3-oxohexadecanoyl-[ACP] + holo-[ACP] + CO2 [RHEA:41900]
  decanoyl-[ACP] + malonyl-[ACP] + H(+) = 3-oxododecanoyl-[ACP] + holo-[ACP] + CO2 [RHEA:41868]
  hexanoyl-[ACP] + malonyl-[ACP] + H(+) = 3-oxooctanoyl-[ACP] + holo-[ACP] + CO2 [RHEA:41836]
  dodecanoyl-[ACP] + malonyl-[ACP] + H(+) = 3-oxotetradecanoyl-[ACP] + holo-[ACP] + CO2 [RHEA:41884]
  octanoyl-[ACP] + malonyl-[ACP] + H(+) = 3-oxodecanoyl-[ACP] + holo-[ACP] + CO2 [RHEA:41852]
  butanoyl-[ACP] + malonyl-[ACP] + H(+) = 3-oxohexanoyl-[ACP] + holo-[ACP] + CO2 [RHEA:41820]
  a 2,3-saturated acyl-[ACP] + NADP(+) = a (2E)-enoyl-[ACP] + NADPH + H(+) [RHEA:22564]
  (3R)-hydroxyhexadecanoyl-[ACP] = (2E)-hexadecenoyl-[ACP] + H2O [RHEA:41908]
  (3R)-hydroxytetradecanoyl-[ACP] = (2E)-tetradecenoyl-[ACP] + H2O [RHEA:41892]
  (3R)-hydroxyhexanoyl-[ACP] = (2E)-hexenoyl-[ACP] + H2O [RHEA:41828]
  3-oxodecanoyl-[ACP] + NADPH + H(+) = (3R)-hydroxydecanoyl-[ACP] + NADP(+) [RHEA:41856]
  (3R)-hydroxydodecanoyl-[ACP] = (2E)-dodecenoyl-[ACP] + H2O [RHEA:41876]
  3-oxooctanoyl-[ACP] + NADPH + H(+) = (3R)-hydroxyoctanoyl-[ACP] + NADP(+) [RHEA:41840]
  (2E)-butenoyl-[ACP] + NADPH + H(+) = butanoyl-[ACP] + NADP(+) [RHEA:41812]
  3-oxobutanoyl-[ACP] + NADPH + H(+) = (3R)-hydroxybutanoyl-[ACP] + NADP(+) [RHEA:41804]
  (3R)-hydroxybutanoyl-[ACP] = (2E)-butenoyl-[ACP] + H2O [RHEA:41808]
  3-oxohexanoyl-[ACP] + NADPH + H(+) = (3R)-hydroxyhexanoyl-[ACP] + NADP(+) [RHEA:41824]
  hexadecanoyl-[ACP] + malonyl-[ACP] + H(+) = 3-oxooctadecanoyl-[ACP] + holo-[ACP] + CO2 [RHEA:41916]
  3-oxohexadecanoyl-[ACP] + NADPH + H(+) = (3R)-hydroxyhexadecanoyl-[ACP] + NADP(+) [RHEA:41904]
  (3R)-hydroxyoctanoyl-[ACP] = (2E)-octenoyl-[ACP] + H2O [RHEA:41844]
  holo-[ACP] + acetyl-CoA = acetyl-[ACP] + CoA [RHEA:41788]
  tetradecanoyl-[ACP] + H2O = tetradecanoate + holo-[ACP] + H(+) [RHEA:30123]
  3-oxooctadecanoyl-[ACP] + NADPH + H(+) = (3R)-hydroxyoctadecanoyl-[ACP] + NADP(+) [RHEA:41920]
  (2E)-hexenoyl-[ACP] + NADPH + H(+) = hexanoyl-[ACP] + NADP(+) [RHEA:41832]
  (2E)-hexadecenoyl-[ACP] + NADPH + H(+) = hexadecanoyl-[ACP] + NADP(+) [RHEA:41912]
  (2E)-decenoyl-[ACP] + NADPH + H(+) = decanoyl-[ACP] + NADP(+) [RHEA:41864]
  (2E)-dodecenoyl-[ACP] + NADPH + H(+) = dodecanoyl-[ACP] + NADP(+) [RHEA:41880]
  acetyl-[ACP] + malonyl-[ACP] + H(+) = 3-oxobutanoyl-[ACP] + holo-[ACP] + CO2 [RHEA:41800]
  3-oxotetradecanoyl-[ACP] + NADPH + H(+) = (3R)-hydroxytetradecanoyl-[ACP] + NADP(+) [RHEA:41888]
  hexadecanoyl-[ACP] + H2O = hexadecanoate + holo-[ACP] + H(+) [RHEA:41932]
  (2E)-octadecenoyl-[ACP] + NADPH + H(+) = octadecanoyl-[ACP] + NADP(+) [RHEA:41928]
  (2E)-octenoyl-[ACP] + NADPH + H(+) = octanoyl-[ACP] + NADP(+) [RHEA:41848]
  (3R)-hydroxyoctadecanoyl-[ACP] = (2E)-octadecenoyl-[ACP] + H2O [RHEA:41924]
  3-oxododecanoyl-[ACP] + NADPH + H(+) = (3R)-hydroxydodecanoyl-[ACP] + NADP(+) [RHEA:41872]
  (2E)-tetradecenoyl-[ACP] + NADPH + H(+) = tetradecanoyl-[ACP] + NADP(+) [RHEA:41896]
Member: very-long-chain 3-oxoacyl-CoA synthase (EC 2.3.1.199). Genes: ELOVL1 (A0A8C0BZQ5), ELOVL7 (A0A8C0HIS6)
  a very-long-chain acyl-CoA + malonyl-CoA + H(+) = a very-long-chain 3-oxoacyl-CoA + CO2 + CoA [RHEA:32727]
Member: [acyl-carrier-protein] S-malonyltransferase (EC 2.3.1.39). Genes: ENSBJAG00000003623.1 (A0A8B9Z7T4), ENSBJAG00000005115.1 (A0A8C0HH71)
  holo-[ACP] + malonyl-CoA = malonyl-[ACP] + CoA [RHEA:41792]
Member: very-long-chain (3R)-3-hydroxyacyl-CoA dehydratase (EC 4.2.1.134). Genes: ENSBJAG00000003009.1 (A0A8C0APD5), ENSBJAG00000007443.1 (A0A8C0B2X0), ENSBJAG00000013442.1 (A0A8C0BRV2), ENSBJAG00000015374.1 (A0A8C0C0U6)
  a very-long-chain (3R)-3-hydroxyacyl-CoA = a very-long-chain (2E)-enoyl-CoA + H2O [RHEA:45812]
  (3R)-hydroxyhexadecanoyl-CoA = (2E)-hexadecenoyl-CoA + H2O [RHEA:39159]
